Amino acids and related molecules in Chitinophaga jiangningensis DSM 27406
Subsystem of EMBL GEMs Chitinophaga jiangningensis DSM 27406, a genome-scale metabolic model of Chitinophaga jiangningensis DSM 27406. It holds 10 reactions and 6 genes.
The model file names no subsystems; reactions are grouped by the subsystem or pathway that their identifiers have in BiGG, VMH, KEGG or MetaCyc, so a group may be only a fragment of its pathway.

- L-Arginine + H2O => Urea + L Ornithine in the cytosol. Arginase (EC 3.5.3.1), encoded by WP_073079229.1.
- Carbamoyl phosphate + L Ornithine <=> L-Citrulline + H+ + Phosphate in the cytosol. Ornithine carbamoyltransferase (EC 2.1.3.3), no gene assigned.
- Reduced glutathione + H2O <=> Cys-Gly + L-Glutamate in the extracellular space. Gamma glutamyltransferase (EC 3.4.19, 3.4.19.13), encoded by WP_073085446.1.
- L-Glutamine + 5-[(5-phospho-1-deoxyribulos-1-ylamino)methylideneamino]-1-(5-phosphoribosyl)imidazole-4-carboxamide => 5-Amino-1-(5-Phospho-D-ribosyl)imidazole-4-carboxamide + D-erythro-1-(Imidazol-4-yl)glycerol 3-phosphate + L-Glutamate + 2 H+ in the cytosol. Imidazole glycerol 3 phosphate synthase (EC 2.4.2.-, 4.1.3.-, 4.3.2.), encoded by WP_073083532.1.
- H2O + 4-Imidazolone-5-propanoate => N-Formimidoyl-L-glutamate in the cytosol. Imidazolonepropionase (EC 3.5.2, 3.5.2.7), encoded by WP_073076897.1.
- Coenzyme A + Nicotinamide adenine dinucleotide + S Methylmalonate semialdehyde => CO2 + Nicotinamide adenine dinucleotide - reduced + Propanoyl-CoA in the cytosol. Methylmalonate semialdehyde dehydrogenase  acylating, no gene assigned.
- H+ + H2O + 1-(5-Phosphoribosyl)-AMP => 1-(5-Phosphoribosyl)-5-[(5-phosphoribosylamino)methylideneamino]imidazole-4-carboxamide in the cytosol. Phosphoribosyl AMP cyclohydrolase (EC 3.5.4.19), encoded by WP_073083533.1.
- H2O + S-Ribosyl-L-homocysteine => L-Homocysteine + D-Ribose in the cytosol. 5 deoxyribos 5 ylhomocysteinase (EC 4.4.1.21), no gene assigned.
- O-Succinyl-L-homoserine + Methanethiol => H+ + L-Methionine + Succinate in the cytosol. O succinylhomoserine lyase  methanethiol (EC 4.2.99.9), no gene assigned.
- L-Cysteine + H2O => H+ + Hydrogen sulfide + Ammonium + Pyruvate in the cytosol. Tryptophanase  L cysteine (EC 4.4.1.1, 4.4.1.28, 4.4.1.8), encoded by WP_073081979.1.